Pentose phosphate pathway in Petrotoga sibirica

Class: Carbohydrate degradation. Proteins placed by automatic annotation (unreviewed entries).

Sub-pathway: D-glyceraldehyde 3-phosphate and beta-D-fructose 6-phosphate from D-ribose 5-phosphate and D-xylulose 5-phosphate (non-oxidative stage)
Step 2 of 3: transaldolase (EC 2.2.1.2). Genes: tal (C8D74_10929, A0A4R8EYU4)
  D-sedoheptulose 7-phosphate + D-glyceraldehyde 3-phosphate = D-erythrose 4-phosphate + beta-D-fructose 6-phosphate [RHEA:17053]

Sub-pathway: D-ribulose 5-phosphate from D-glucose 6-phosphate (oxidative stage)
Step 1 of 3: glucose-6-phosphate dehydrogenase (NADP(+)) (EC 1.1.1.49); glucose-6-phosphate dehydrogenase [NAD(P)(+)] (EC 1.1.1.363). Genes: zwf (C8D74_1098, A0A4R8ER44)
  D-glucose 6-phosphate + NADP(+) = 6-phospho-D-glucono-1,5-lactone + NADPH + H(+) [RHEA:15841]
Step 2 of 3: 6-phosphogluconolactonase (EC 3.1.1.31). Genes: pgl (C8D74_1099, A0A4R8EYS4)
  6-phospho-D-glucono-1,5-lactone + H2O = 6-phospho-D-gluconate + H(+) [RHEA:12556]
Step 3 of 3: phosphogluconate dehydrogenase (NADP(+)-dependent, decarboxylating) (EC 1.1.1.44). Genes: C8D74_11260 (A0A4R8EU92)
  6-phospho-D-gluconate + NADP(+) = D-ribulose 5-phosphate + CO2 + NADPH [RHEA:10116]
